Gluconeogenesis in Occultella kanbiaonis HY044

Genome GCF_009708215.1 (Actinomycetota); 3 of 6 orthologous groups present.

- PpsA, Phosphoenolpyruvate synthase/pyruvate phosphate dikinase (COG0574; EC 2.7.9.1;EC 2.7.9.2): GKS42_RS00895 (WP_154792130.1, 406 aa)
  pyruvate + phosphate + ATP = phosphoenolpyruvate + AMP + diphosphate + H(+); pyruvate + ATP + H2O = phosphoenolpyruvate + AMP + phosphate + 2 H(+)
- PckG, Phosphoenolpyruvate carboxykinase, GTP-dependent (COG1274; EC 4.1.1.32): GKS42_RS16220 (WP_154794771.1, 669 aa)
  oxaloacetate + GTP = phosphoenolpyruvate + GDP + CO2
- SuhB, Archaeal fructose-1,6-bisphosphatase (COG0483; EC 3.1.3.11): GKS42_RS18530 (WP_154795167.1, 272 aa), GKS42_RS21040 (WP_154795604.1, 260 aa)
  beta-D-fructose 1,6-bisphosphate + H2O = beta-D-fructose 6-phosphate + phosphate
Not found in this genome: PckA (COG1866), Fbp (COG0158), FbpC (COG3855)
